Protoporphyrin-IX biosynthesis in Candidatus Accumulibacter adjunctus

Class: Porphyrin-containing compound metabolism. Proteins placed by automatic annotation (unreviewed entries).

Sub-pathway: 5-aminolevulinate from L-glutamyl-tRNA(Glu)
Step 1 of 2: glutamyl-tRNA reductase (EC 1.2.1.70). Genes: hemA (AW08_01136, A0A011NUT0)
  (S)-4-amino-5-oxopentanoate + tRNA(Glu) + NADP(+) = L-glutamyl-tRNA(Glu) + NADPH + H(+) [RHEA:12344]
Step 2 of 2: glutamate-1-semialdehyde 2,1-aminomutase (EC 5.4.3.8). Genes: hemL (AW08_02569, A0A011NPS3)
  (S)-4-amino-5-oxopentanoate = 5-aminolevulinate [RHEA:14265]

Sub-pathway: coproporphyrinogen-III from 5-aminolevulinate
Step 1 of 4: porphobilinogen synthase (EC 4.2.1.24). Genes: hemB (AW08_01740, A0A011PN94)
  2 5-aminolevulinate = porphobilinogen + 2 H2O + H(+) [RHEA:24064]
Step 2 of 4: hydroxymethylbilane synthase (EC 2.5.1.61). Genes: hemC (AW08_01147, A0A011N0H3)
  4 porphobilinogen + H2O = hydroxymethylbilane + 4 NH4(+) [RHEA:13185]
Step 3 of 4: uroporphyrinogen-III synthase (EC 4.2.1.75). Genes: hemD (AW08_01148, A0A011NUV7)
  hydroxymethylbilane = uroporphyrinogen III + H2O [RHEA:18965]
Step 4 of 4: uroporphyrinogen decarboxylase (EC 4.1.1.37). Genes: hemE (AW08_00063, A0A011NY78)
  uroporphyrinogen III + 4 H(+) = coproporphyrinogen III + 4 CO2 [RHEA:19865]

Sub-pathway: protoporphyrinogen-IX from coproporphyrinogen-III (O2 route)
Step 1 of 1: coproporphyrinogen oxidase (EC 1.3.3.3). Genes: hemF (AW08_01149, A0A011MEZ4)
  coproporphyrinogen III + O2 + 2 H(+) = protoporphyrinogen IX + 2 CO2 + 2 H2O [RHEA:18257]

Sub-pathway: protoporphyrin-IX from protoporphyrinogen-IX
Step 1 of 1. Genes: AW08_02591 (A0A011NPG3)
  protoporphyrinogen IX + 3 A = protoporphyrin IX + 3 AH2 [RHEA:62000]
